EMBL GEMs Curtobacterium ammoniigenes NBRC 101786, a genome-scale metabolic model of Curtobacterium ammoniigenes NBRC 101786: subsystems with one or two reactions
The model file names no subsystems; reactions are grouped by the subsystem or pathway that their identifiers have in BiGG, VMH, KEGG or MetaCyc, so a group may be only a fragment of its pathway.

Benzoate degradation
1. 3-oxoadipyl-CoA thiolase (3OXCOAT), EC 2.3.1.174
   Coenzyme A + 3-Oxoadipyl-CoA -> Acetyl-CoA + Succinyl-CoA  (cytosol)
   Genes: WP_066518750.1

Tyrosine metabolism
1. 5 carboxymethyl 2 hydroxymuconate delta isomerase (5CM2HMUDI), EC 5.3.3.10
   5-Carboxymethyl-2-hydroxymuconate -> 5-Carboxy-2-oxohept-3-enedioate  (cytosol)
2. 2-hydroxyhepta-2,4-diene-1,7-dioate isomerase (HHDDI)
   2-Hydroxyhepta-2-4-dienedioate <-> 2-Oxohept-3-ene-1,7-dioate  (cytosol)
   Genes: WP_066516520.1

Lipids
1. Acetyl CoA C acyltransferase  dodecanoyl CoA (ACACT6r_1)
   Acetyl-CoA + Dodecanoyl CoA n C120CoA <-> 3-Oxotetradecanoyl-CoA + Coenzyme A  (cytosol)
2. Acyl CoA dehydrogenase  dodecanoyl CoA (ACOAD5_1)
   Nicotinamide adenine dinucleotide + Dodecanoyl CoA n C120CoA <-> H+ + Nicotinamide adenine dinucleotide - reduced + Trans Dodec 2 enoyl CoA  (cytosol)
   Genes: WP_066519785.1

Aminosugars metabolism
1. Phosphoacetylglucosamine mutase (ACGAMPM), EC 5.4.2.3
   N-Acetyl-D-glucosamine 6-phosphate <-> N-Acetyl-D-glucosamine 1-phosphate  (cytosol)
   Genes: WP_066517863.1

Propanoate metabolism
1. Acetyl-CoA synthase (propionate) (ACS2), EC 6.2.1.17
   ATP + Coenzyme A + Propionate (n-C3:0) -> AMP + Propanoyl-CoA + Diphosphate  (cytosol)
   Genes: WP_066515224.1
2. (S)-Methylmalonate semialdehyde:NAD+ oxidoreductase (CoA-propanoylating) (MMTSAO), EC 1.2.1.27
   Coenzyme A + Nicotinamide adenine dinucleotide + (S)-Methylmalonate semialdehyde -> CO2 + Nicotinamide adenine dinucleotide - reduced + Propanoyl-CoA  (cytosol)
   Genes: WP_066522960.1

Pyruvate Met
1. Acylphosphatase (2) (ACYP_2), EC 3.6.1.7
   Acetyl phosphate + H2O -> Acetate + H+ + Phosphate  (cytosol)
   Genes: WP_083528017.1

Nucleotides
1. Adenylate kinase (d form) (ADKd)
   DAMP + DATP <-> 2 DADP  (cytosol)
   Genes: WP_066517820.1
2. Sulfate adenylyltransferase (SADT), EC 2.7.7.4
   ATP + H+ + Sulfate -> Adenosine 5'-phosphosulfate + Diphosphate  (cytosol)
   Genes: WP_066520983.1 and WP_066520985.1

IMP Biosynthesis
1. Phosphoribosylaminoimidazole carboxylase (AIRCr), EC 4.1.1.21
   5-amino-1-(5-phospho-D-ribosyl)imidazole + CO2 <-> 5-amino-1-(5-phospho-D-ribosyl)imidazole-4-carboxylate + H+  (cytosol)
   Genes: WP_066515799.1 and WP_066515804.1

Ubiquinone Biosynthesis
1. S-adenosylmethione:2-demthylmenaquinone methyltransferase (menaquinone 8) (AMMQT8)
   2-Demethylmenaquinone 8 + S-Adenosyl-L-methionine + H+ -> S-Adenosyl-L-homocysteine + Menaquinol 8  (cytosol)
   Genes: WP_083527996.1

Glycine, serine and threonine metabolism
1. Betaine-aldehyde dehydrogenase (BETALDHx), EC 1.2.1.8
   Betaine aldehyde + H2O + Nicotinamide adenine dinucleotide -> Glycine betaine + 2 H+ + Nicotinamide adenine dinucleotide - reduced  (cytosol)
   Genes: WP_066517039.1
2. Glycine-cleavage complex (GCCa), EC 1.4.4.2
   Glycine + H+ + Lipoylprotein -> CO2 + S Aminomethyldihydrolipoylprotein  (cytosol)
   Genes: WP_066515109.1

Alternate Carbon and Nitrogen source, Amines and Polyamines Metabolism
1. Betaine-aldehyde dehydrogenase (BETALDHy), EC 1.2.1.8
   Betaine aldehyde + H2O + Nicotinamide adenine dinucleotide phosphate -> Glycine betaine + 2 H+ + Nicotinamide adenine dinucleotide phosphate - reduced  (cytosol)
   Genes: WP_066517039.1
2. CHOLINE-SULFATASE-RXN (CHOLSH), EC 3.1.6.6
   H2O + Choline sulfate -> Choline + H+ + Sulfate  (cytosol)
   Genes: WP_066517088.1

Butanoate metabolism
1. R R  butanediol dehydrogenase (BTDD_RR), EC 1.1.1.4
   Nicotinamide adenine dinucleotide + R R 2 3 Butanediol <-> H+ + Nicotinamide adenine dinucleotide - reduced + R Acetoin  (cytosol)
   Genes: WP_066517531.1 or WP_066517532.1
2. HCO3 equilibration reaction (HCO3E), EC 4.2.1.1
   CO2 + H2O <-> H+ + Bicarbonate  (cytosol)
   Genes: WP_066515028.1 (can also be spontaneous)

Other Amino Acid Metabolism
1. Choline dehydrogenase (CHOLD), EC 1.1.1.1
   Choline + Nicotinamide adenine dinucleotide -> Betaine aldehyde + H+ + Nicotinamide adenine dinucleotide - reduced  (cytosol)

Pyrimidine metabolism
1. DCTP deaminase (DCTPD2), EC 3.5.4.13
   CTP + H+ + H2O -> Ammonium + UTP  (cytosol)
   Genes: WP_066522891.1

Secondary transporters
1. 2-dehydro-3-deoxy-D-gluconate transport via proton symport, reversible (DDGLCNt2r)
   2-Dehydro-3-deoxy-D-gluconate [extracellular space] + H+ [extracellular space] <-> 2-Dehydro-3-deoxy-D-gluconate [cytosol] + H+ [cytosol]
   Genes: WP_066521020.1
2. D sorbitol transport in via proton symport (SBTt2)
   H+ [extracellular space] + D-Sorbitol [extracellular space] -> H+ [cytosol] + D-Sorbitol [cytosol]

Folate biosynthesis
1. Dihydroneopterin aldolase (DHNPA_1)
   Dihydroneopterin -> Glycolaldehyde + 2 Amino 4 hydroxy 6 hydroxymethyl 7 8 dihydropteridine  (cytosol)
2. PABB, EC 2.6.1.85
   Chorismate + Ammonium -> 4-amino-4-deoxychorismate + H2O  (cytosol)
   Genes: WP_066515667.1

UTP/CTP de novo Synthesis
1. DHORD3, EC 1.3.3.1
   (S)-Dihydroorotate + Menaquinone 6 <-> Orotate + Menaquinol 6  (cytosol)
   Genes: WP_066520451.1

Phenylacetyl-CoA pathway
1. 1,2-Dihydroxy-1,2-dihydrophenylacetyl-CoA Hydratase/Isomerase/Ketothiolase complex (DHPACCOAHIT)
   Coenzyme A + 2 H2O + 1,2-Dihydroxy-1,2-dihydrophenylacetyl-CoA -> (3S)-3-Hydroxyadipyl-CoA + Acetyl-CoA + H+ + H2  (cytosol)
   Genes: WP_066514315.1 and WP_066518750.1 and WP_066520667.1

Valine, leucine and isoleucine degradation
1. 3-hydroxyacyl-CoA dehydratase (3-hydroxyisobutyryl-CoA) (mitochondria) (ECOAH12), EC 4.2.1.17
   H2O + 2-Methylprop-2-enoyl-CoA -> (S)-3-Hydroxyisobutyryl-CoA  (cytosol)

Fatty Acid Metabolism
1. Fatty acid oxidation (octadecanoate) (FAO3)
   ATP + 9 Coenzyme A + 8 Flavin adenine dinucleotide oxidized + 8 H2O + 8 Nicotinamide adenine dinucleotide + Octadecanoate (n-C18:0) -> 9 Acetyl-CoA + AMP + 8 Flavin adenine dinucleotide reduced + 8 H+ + 8 Nicotinamide adenine dinucleotide - reduced + Diphosphate  (cytosol)
2. Fatty acid synthase  n C140 (FAS140), EC 2.3.1.85
   Dodecanoate (n-C12:0) + 3 H+ + Malonyl-CoA + 2 Nicotinamide adenine dinucleotide phosphate - reduced -> CO2 + Coenzyme A + H2O + 2 Nicotinamide adenine dinucleotide phosphate + Tetradecanoate (n-C14:0)  (cytosol)
   Genes: WP_066521432.1

Methane metabolism
1. Formate dehydrogenase (FDH), EC 1.2.1.2
   Formate + Nicotinamide adenine dinucleotide -> CO2 + Nicotinamide adenine dinucleotide - reduced  (cytosol)
   Genes: WP_066521703.1 and WP_083527998.1

One carbon pool by folate
1. Glycine cleavage complex (GCCb), EC 2.1.2.10
   5,6,7,8-Tetrahydrofolate + S Aminomethyldihydrolipoylprotein -> 5,10-Methylenetetrahydrofolate + Ammonium + Dihydrolipolprotein  (cytosol)

Glucan Metabolism
1. Glucan hydrolysis by beta-1,4- and beta-1,3 glucosidase (GLS)
   3 H2O + Beta-1,3/1,4-glucan (Barley, n=4, Glc beta1->3,4 Glc) -> 4 D-Glucose  (cytosol)
   Genes: WP_066517463.1
2. Glucan hydrolysis by beta-1,4- and beta-1,3 glucosidase (GLS2)
   5 H2O + Beta-1,3/1,4-glucan (Barley, n=6, Glc beta1->3,4 Glc) -> 6 D-Glucose  (cytosol)
   Genes: WP_066517463.1

Putative Transporters
1. 4-aminobutyrate/glutamate antiport (GLUABUTt7)
   4-Aminobutanoate [cytosol] + L-Glutamate [extracellular space] <-> L-Glutamate [cytosol] + 4-Aminobutanoate [extracellular space]

Glyoxylate and dicarboxylate metabolism
1. Glycolate oxidase (GLYCTO1), EC 1.1.3.15
   Glycolate + O2 -> Glyoxylate + Hydrogen peroxide  (cytosol)
   Genes: WP_066521413.1
2. Glyoxylate oxidase (GLXO1)
   Glyoxylate + H2O + Nicotinamide adenine dinucleotide -> 2 H+ + Nicotinamide adenine dinucleotide - reduced + Oxalate  (cytosol)
   Genes: WP_066517039.1

Glyoxylate Metabolism
1. Glycerate kinase (GLYCK), EC 2.7.1.31
   ATP + (R)-Glycerate -> 3-Phospho-D-glycerate + ADP + H+  (cytosol)
   Genes: WP_066520918.1
2. Glycolate dehydrogenase (NAD) (GLYCLTDx), EC 1.1.1.79
   Glyoxylate + H+ + Nicotinamide adenine dinucleotide - reduced -> Glycolate + Nicotinamide adenine dinucleotide  (cytosol)
   Genes: WP_066517551.1

Glutathione metabolism
1. Glutathione peridoxase (GTHPi), EC 1.11.1.9
   2 Reduced glutathione + Hydrogen peroxide -> Oxidized glutathione + 2 H2O  (cytosol)
   Genes: WP_066517868.1
2. Glutathione hydralase (periplasmic) (GTHRDH_syn), EC 3.4.19, 3.4.19.13
   Reduced glutathione + H2O -> Cys-Gly + L-Glutamate  (cytosol)

Laminarine Metabolism
1. Laminaribiase (LMN2)
   H2O + Laminaribiose -> 2 D-Glucose  (cytosol)
   Genes: WP_066517463.1

Vitamins and Cofactor Biosynthesis
1. 2C-methyl-D-erythritol 2,4 cyclodiphosphate dehydratase (MECDPDH4)
   2-C-methyl-D-erythritol 2,4-cyclodiphosphate + H+ + Ferredoxin (reduced form 4:2) -> 1-hydroxy-2-methyl-2-(E)-butenyl 4-diphosphate + H2O + Ferredoxin (oxidized form 4:2)  (cytosol)
   Genes: WP_066519400.1
2. Phosphopantothenate-cysteine ligase (PPNCL), EC 6.3.2.5
   D-4'-Phosphopantothenate + CTP + L-Cysteine -> N-((R)-4-Phosphopantothenoyl)-L-cysteine + CDP + H+ + Phosphate  (cytosol)
   Genes: WP_066522198.1

Inositol phosphate metabolism
1. Myo Inositol 1 phosphate synthase (MI1PS), EC 5.5.1.4
   D-Glucose 6-phosphate -> 1D-myo-Inositol 1-phosphate  (cytosol)

1 2 Propanediol Catabolism
1. Methylmalonate-semialdehyde dehydrogenase (propanol) (MMSAD2), EC 1.2.1.87
   Coenzyme A + Nicotinamide adenine dinucleotide + Propanal <-> H+ + Nicotinamide adenine dinucleotide - reduced + Propanoyl-CoA  (cytosol)

Inositol Metabolism
1. Methylmalonate-semialdehyde dehydrogenase (malonic semialdehyde) (MMSAD3), EC 1.2.1.27
   Coenzyme A + Malonate semialdehyde + Nicotinamide adenine dinucleotide -> Acetyl-CoA + CO2 + Nicotinamide adenine dinucleotide - reduced  (cytosol)
   Genes: WP_066522960.1

Sugar Metabolism
1. MOTS
   Maltoheptaose -> Maltooligosyltrehalose  (cytosol)
   Genes: WP_083527718.1
2. MOTH
   H2O + Maltooligosyltrehalose -> Maltopentaose + Trehalose  (cytosol)
   Genes: WP_066515378.1

Nicotinate and nicotinamide metabolism
1. NAPRTase (NAPRT), EC 2.4.2.11
   H+ + Nicotinate + 5-Phospho-alpha-D-ribose 1-diphosphate -> Nicotinate D-ribonucleotide + Diphosphate  (cytosol)
   Genes: WP_066516700.1

Other
1. Ammomnium proton dissociation (NH3c)
   H+ + Ammonia <-> Ammonium  (cytosol)
   Genes: none (spontaneous)

Biomass and maintenance functions
1. Nucleoside-triphosphatase (ATP) (NTP1), EC 3.6.4.9
   ATP + H2O -> ADP + H+ + Phosphate  (cytosol)
   Genes: WP_066517189.1 or WP_066519626.1 or WP_066522849.1
2. ATP maintenance requirement (ATPM), EC 3.6.1.15, 3.6.1.3, 3.6.1.5
   ATP + H2O -> ADP + H+ + Phosphate  (cytosol)
   Genes: none (spontaneous)

Arabinogalactan biosynthesis
1. Rhamnosyltransferase (LPS O16 antigen biosynthesis) (O16RHAT)
   DTDP-L-rhamnose + Undecaprenyl diphospho N-acetyl-glucosamine -> DTDP + H+ + Rhamanosyl-N-acetylglucosamyl-undecaprenyl diphosphate  (cytosol)
   Genes: WP_066515852.1

Photorespiration/Glyoxylate Degredation
1. Oxalate decarboxylase (OXADC), EC 4.1.1.2
   H+ + Oxalate -> CO2 + Formate  (cytosol)

Gluconeogenesis
1. Pyruvate dehydrogenase (lipoamide) (PDHa), EC 1.2.4.1
   H+ + Pyruvate + Lipoamide -> CO2 + S-Acetyldihydrolipoamide  (cytosol)
   Genes: WP_066517548.1 or (WP_066522765.1 and WP_066522880.1)
2. Pyruvate dehydrogenase (dihydrolipoamide) reversible (PDHbr), EC 2.3.1.12
   Coenzyme A + S-Acetyldihydrolipoamide <-> Acetyl-CoA + Dihydrolipoamide  (cytosol)
   Genes: WP_066522766.1

Phenylalanine metabolism
1. Phenylacetyl-CoA oxygenase/reductase (PHACOAOR)
   H2 + O2 + Phenylacetyl-CoA -> 1,2-Dihydroxy-1,2-dihydrophenylacetyl-CoA  (cytosol)

Respiration
1. Polyphosphate kinase (PPK2r)
   ATP + Diphosphate -> ADP + Inorganic triphosphate  (cytosol)
   Genes: WP_066518117.1

CoA Biosynthesis
1. 4'-Phosphopantothenate:L-cysteine ligase (PPNCL3), EC 6.3.2.5
   D-4'-Phosphopantothenate + ATP + L-Cysteine -> N-((R)-4-Phosphopantothenoyl)-L-cysteine + AMP + H+ + Diphosphate  (cytosol)
   Genes: WP_066522198.1

Fructose and mannose metabolism
1. L-rhamnose transport via proton symport (RMNt)
   H+ [extracellular space] + L-Rhamnose [extracellular space] -> H+ [cytosol] + L-Rhamnose [cytosol]
2. D sorbitol dehydrogenase  D fructose producing (SBTD_D2), EC 1.1.1.15
   Nicotinamide adenine dinucleotide + D-Sorbitol -> D-Fructose + H+ + Nicotinamide adenine dinucleotide - reduced  (cytosol)
   Genes: WP_066517533.1

Cofactor Metabolism
1. SHCHCS
   Isochorismate + Succinic semialdehyde -> 2-Succinyl-6-hydroxy-2,4-cyclohexadiene-1-carboxylate + Pyruvate  (cytosol)
   Genes: WP_083528021.1
2. SHCHF2
   Fe2+ + Sirohydrochlorin 2 -> 2 H+ + Siroheme  (cytosol)
   Genes: WP_083527948.1

Oxidoreduction of electron transfer metabolites
1. Succinyl-coA reductase (NADPH) (SSCOARy), EC 1.2.1.76
   H+ + Nicotinamide adenine dinucleotide phosphate - reduced + Succinyl-CoA <-> Coenzyme A + Nicotinamide adenine dinucleotide phosphate + Succinic semialdehyde  (cytosol)
   Genes: WP_066517546.1

Energy Metabolism
1. Succinate dehydrogenase cytochrome b (SUCD3)
   Flavin adenine dinucleotide reduced + Ubiquinone -> Flavin adenine dinucleotide oxidized + Ubiquinol  (cytosol)
   Genes: WP_066519600.1

Cofactor and Prosthetic Group Metabolism
1. Hydrogen peroxide reductase (thioredoxin) (THIORDXi), EC 1.11.1.16
   Hydrogen peroxide + Reduced thioredoxin -> 2 H2O + Oxidized thioredoxin  (cytosol)
   Genes: WP_066517868.1 or (WP_066515945.1 and WP_066517352.1) or (WP_066515945.1 and WP_066517451.1)

Tryptophan metabolism
1. Tryptophan transaminase (TRPTA), EC 2.6.1.27
   2-Oxoglutarate + L-Tryptophan <-> L-Glutamate + Indolepyruvate  (cytosol)
   Genes: WP_066517350.1 or WP_066519533.1